EMBL GEMs Streptomyces aurantiacus NRRL ISP 5412: Glycolysis / Gluconeogenesis
Organism: Streptomyces aurantiacus NRRL ISP 5412
21 reactions and 34 genes.
The model file names no subsystems; reactions are grouped by the subsystem or pathway that their identifiers have in BiGG, VMH, KEGG or MetaCyc, so a group may be only a fragment of its pathway.

1. Alcohol dehydrogenase (ethanol, NADP) (ALCD2y), EC 1.1.1.1, 1.1.1.184, 1.1.1.2
   Ethanol + NADP+ ⇌ Acetaldehyde + H+ + NADPH  (cytosol)
   Genes: WP_055510889.1 or WP_055511764.1

2. Enolase (ENO), EC 4.2.1.11
   D-Glycerate 2-phosphate ⇌ H2O + Phosphoenolpyruvate  (cytosol)
   Genes: WP_055515889.1

3. Pyruvate kinase (PYK), EC 2.7.1.40
   ADP + H+ + Phosphoenolpyruvate → ATP + Pyruvate  (cytosol)
   Genes: WP_055507463.1 or WP_055518802.1

4. L-lactate dehydrogenase (LDH_L), EC 1.1.1.27
   L-Lactate + NAD+ ⇌ H+ + NADH + Pyruvate  (cytosol)
   Genes: WP_055508376.1

5. Pyruvate-ferredoxin oxidoreductase (POR_syn), EC 1.2.7.1, 1.2.7.11
   CoA + Pyruvate + 2 Oxidized ferredoxin → Acetyl-CoA + CO2 + H+ + 2 Reduced ferredoxin  (cytosol)

6. Phosphoenolpyruvate synthase (PPS), EC 2.7.9.2
   ATP + H2O + Pyruvate → AMP + 2 H+ + Phosphoenolpyruvate + Phosphate  (cytosol)
   Genes: WP_055509498.1 or WP_055520576.1

7. Fructose-bisphosphate aldolase (FBA), EC 4.1.2.13
   D-Fructose 1,6-bisphosphate ⇌ Dihydroxyacetone phosphate + Glyceraldehyde 3-phosphate  (cytosol)
   Genes: WP_055511123.1 or WP_055517960.1

8. Triose-phosphate isomerase (TPI), EC 5.3.1.1
   Dihydroxyacetone phosphate ⇌ Glyceraldehyde 3-phosphate  (cytosol)
   Genes: WP_055511102.1 or WP_055511103.1

9. Glyceraldehyde-3-phosphate dehydrogenase (GAPD), EC 1.2.1.59
   Glyceraldehyde 3-phosphate + NAD+ + Phosphate ⇌ 3-Phospho-D-glyceroyl phosphate + H+ + NADH  (cytosol)
   Genes: WP_055511101.1 or WP_055511122.1

10. Phosphoglycerate kinase (PGK), EC 2.7.2.3
   3-Phospho-D-glycerate + ATP ⇌ 3-Phospho-D-glyceroyl phosphate + ADP  (cytosol)
   Genes: WP_055511102.1

11. Fructose-bisphosphatase (FBP), EC 3.1.3.11
   D-Fructose 1,6-bisphosphate + H2O → D-Fructose 6-phosphate + Phosphate  (cytosol)
   Genes: WP_055507010.1 or WP_055518936.1

12. Glucose-6-phosphate isomerase (PGI), EC 5.3.1.9
   D-Glucose 6-phosphate ⇌ D-Fructose 6-phosphate  (cytosol)
   Genes: WP_055511105.1

13. Glycine-cleavage complex (GCCc), EC 1.8.1.4
   NAD+ + Dihydrolipolprotein → H+ + NADH + Lipoylprotein  (cytosol)
   Genes: WP_055516960.1 and WP_055519677.1

14. Hexokinase (D-glucose:ATP) (HEX1), EC 2.7.1.2
   ATP + D-Glucose → ADP + D-Glucose 6-phosphate + H+  (cytosol)
   Genes: WP_055508900.1 or WP_055511870.1 or WP_055514732.1

15. PEPCK re (PEPCK_re), EC 4.1.1.32
   GTP + Oxaloacetate → CO2 + GDP + Phosphoenolpyruvate  (cytosol)
   Genes: WP_079103267.1

16. Phosphoglycerate mutase (PGM), EC 5.4.2.12
   D-Glycerate 2-phosphate ⇌ 3-Phospho-D-glycerate  (cytosol)
   Genes: WP_055507058.1 or WP_055509908.1 or WP_055516732.1 or WP_055516796.1 or WP_055516929.1

17. 1,4-alpha-glucan branching enzyme (glycogen -> bglycogen) (GLBRAN2), EC 2.4.1.18
   Glycogen → Branching glycogen  (cytosol)
   Genes: WP_079103898.1

18. Glycogen debranching enzyme (bglycogen -> glycogen) (GLDBRAN2), EC 2.4.1.18
   Branching glycogen → Glycogen  (cytosol)
   Genes: WP_055507495.1 or WP_055507515.1

19. Glycogen phosphorylase (GLCP)
   Glycogen + Phosphate → D-Glucose 1-phosphate  (cytosol)
   Genes: WP_055507505.1

20. Glucose-1-phosphate adenylyltransferase (GLGC), EC 2.7.7.27
   ATP + D-Glucose 1-phosphate + H+ → ADPglucose + Diphosphate  (cytosol)
   Genes: WP_055515145.1 or WP_079103259.1

21. Glycogen synthase (ADPGlc) (GLCS1), EC 2.4.1.21
   ADPglucose → ADP + Glycogen + H+  (cytosol)